# Phosphotransferase system (PTS) - Candidatus Nitrotoga arctica
KEGG pathway narc02060
Organism: Candidatus Nitrotoga arctica (Prokaryotes > Bacteria > Betaproteobacteria > Nitrotoga)
Derived from the reference map by orthology, which does not show that the pathway is active here.
Class: Environmental Information Processing > Membrane transport

The phosphoenolpyruvate (PEP)-dependent phosphotransferase system (PTS) is a major mechanism used by bacteria for uptake of carbohydrates, particularly hexoses, hexitols, and disaccharides, where the source of energy is from PEP. The PTS consists of two general components, enzyme I (EI) and histidine phosphocarrier protein (HPr), and of membrane-bound sugar specific permeases (enzymes II). Each enzyme II (EII) complex consists of one or two hydrophobic integral membrane domains (domains C and D) and two hydrophilic domains (domains A and B). EII complexes may exist as distinct proteins or as a single multidomain protein. The PTS catalyzes the uptake of carbohydrates and their conversion into their respective phosphoesters during transport. There are four successive phosphoryl transfers in the PTS. Initial autophosphorylation of EI, using PEP as a substrate, is followed by transfer of the phosphoryl group from EI to HPr. EIIA catalyzes the self-phosphoryl transfer from HPr after which the phosphoryl group is transferred to histidine or cysteine residues of EIIB. The sugar is transported through the membrane-bound EIIC and is phosphorylated by the appropriate sugar-specific EIIB.

Interactions and regulation (reference wiring, genes placed by orthology):
  phbI activates phbH by phosphorylation.
  phbH activates NTG6680_2006 [manXa] by phosphorylation.
  NTG6680_2006 [manXa] is linked to D-Mannose 6-phosphate (relation type not given).
  D-Mannose is linked to NTG6680_2006 [manXa] (relation type not given).
  Nitrogen is linked to ptsN (relation type not given).

Genes:
  phbI (NTG6680_2004): Phosphoenolpyruvate-protein phosphotransferase [K08483; EC 2.7.3.9]
  phbH (NTG6680_2005): Phosphocarrier protein HPr [K02784]
  NTG6680_2006: PTS mannose transporter subunit IIA [K02793; EC 2.7.1.191]
  ptsN (NTG6680_3135): PTS IIA-like nitrogen-regulatory protein [K02806; EC 2.7.1.-]
